MapMan bin: Photosynthesis > photophosphorylation > chlororespiration > NADH dehydrogenase-like (NDH) complex > lumen subcomplex L
Species: Carpinus fangiana
Database: MapMan bin assignment (PLAZA 5.0)
Identifier: 1.1.8.1.4
Parent bin: Photosynthesis > photophosphorylation > chlororespiration > NADH dehydrogenase-like (NDH) complex
Child terms with annotated genes: Photosynthesis > photophosphorylation > chlororespiration > NADH dehydrogenase-like (NDH) complex > lumen subcomplex L > component PnsL1 (1); Photosynthesis > photophosphorylation > chlororespiration > NADH dehydrogenase-like (NDH) complex > lumen subcomplex L > component PnsL2/PQL1 (1); Photosynthesis > photophosphorylation > chlororespiration > NADH dehydrogenase-like (NDH) complex > lumen subcomplex L > component PnsL3/PQL2 (1); Photosynthesis > photophosphorylation > chlororespiration > NADH dehydrogenase-like (NDH) complex > lumen subcomplex L > component PnsL4 (1); Photosynthesis > photophosphorylation > chlororespiration > NADH dehydrogenase-like (NDH) complex > lumen subcomplex L > component PnsL5 (1)

Photosynthesis > photophosphorylation > chlororespiration > NADH dehydrogenase-like (NDH) complex > lumen subcomplex L > component PnsL1 (1):
- Cfa001527

Photosynthesis > photophosphorylation > chlororespiration > NADH dehydrogenase-like (NDH) complex > lumen subcomplex L > component PnsL2/PQL1 (1):
- Cfa008960

Photosynthesis > photophosphorylation > chlororespiration > NADH dehydrogenase-like (NDH) complex > lumen subcomplex L > component PnsL3/PQL2 (1):
- Cfa020435

Photosynthesis > photophosphorylation > chlororespiration > NADH dehydrogenase-like (NDH) complex > lumen subcomplex L > component PnsL4 (1):
- Cfa002717

Photosynthesis > photophosphorylation > chlororespiration > NADH dehydrogenase-like (NDH) complex > lumen subcomplex L > component PnsL5 (1):
- Cfa009395
